Organism: Beta vulgaris
Source: MapMan bin assignment (PLAZA 5.0)

Genes assigned to this bin (3):
- EL10Ac1g01278
- EL10Ac4g10104
- EL10Ac7g17554

MapMan bin: Cell wall organisation > cellulose > cellulose modification > class-B endo-1,4-beta-glucanase
Identifier: 21.1.3.1
Parent bin: Cell wall organisation > cellulose > cellulose modification
